Molybdopterin biosynthesis in Proteus vulgaris

Class: Cofactor biosynthesis. Proteins placed by automatic annotation (unreviewed entries).

Member: molybdopterin synthase (EC 2.8.1.12). Genes: moaE (GTH24_05565, A0A6G6SF98)
  2 [molybdopterin-synthase sulfur-carrier protein]-C-terminal-Gly-aminoethanethioate + cyclic pyranopterin phosphate + H2O = molybdopterin + 2 [molybdopterin-synthase sulfur-carrier protein]-C-terminal Gly-Gly + 2 H(+) [RHEA:26333]
Member: molybdopterin adenylyltransferase (EC 2.7.7.75). Genes: GTH24_03010 (A0A6G6SDY7)
  molybdopterin + ATP + H(+) = adenylyl-molybdopterin + diphosphate [RHEA:31331]
Member: molybdopterin molybdotransferase (EC 2.10.1.1). Genes: moeA (GTH24_05695, A0A6G6SIA7)
  adenylyl-molybdopterin + molybdate = Mo-molybdopterin + AMP + H(+) [RHEA:35047]
Member: GTP 3',8-cyclase (EC 4.1.99.22). Genes: moaA (GTH24_05550, A0A6G6SHS5)
  GTP + AH2 + S-adenosyl-L-methionine = (8S)-3',8-cyclo-7,8-dihydroguanosine 5'-triphosphate + 5'-deoxyadenosine + L-methionine + A + H(+) [RHEA:49576]
Member: cyclic pyranopterin monophosphate synthase (EC 4.6.1.17). Genes: moaC (GTH24_05555, A0A6G6SFQ9)
  (8S)-3',8-cyclo-7,8-dihydroguanosine 5'-triphosphate = cyclic pyranopterin phosphate + diphosphate [RHEA:49580]
Other members. Genes: moaD (GTH24_05560, A0A6G6SFT6)
